Organism: Mus musculus (translated from human by orthology)

Regulation collected from pathway and interaction resources:
Phosphorylation at Ser131 by Atm [SIGNOR; PMID 19962312]
Phosphorylation at Ser184 by Chek1 [SIGNOR; PMID 24197116]
Phosphorylation at Thr202 by Aurka [HPRD, PhosphoSite, SIGNOR, Sparser; PMID 17563743, 22438769, 30944388, 33451333]
Phosphorylation at Ser203 by Aurka [PhosphoSite, RLIMS-P, SIGNOR, Sparser; PMID 17563743, 22438769, 30944388, 31963420, 33451333]; Cdk4 [PhosphoSite, SIGNOR, Sparser; PMID 18071316, 22438769, 22548173, 31963420]; Aurkb [PhosphoSite, RLIMS-P, SIGNOR; PMID 19276349, 19887622]; Ccnd1 [SIGNOR; PMID 18071316]; Prkaca [PhosphoSite]; Prkca [PhosphoSite]

Target: Rassf1
Identifier: Q99MK9
Protein name: Ras association domain-containing protein 1